Organism: Arabidopsis thaliana
Source: MapMan bin assignment (PLAZA 5.0)

Genes assigned to this bin (1):
- MEF21 (mitochondrial editing factor 21)

MapMan bin: RNA processing > organelle machinery > RNA modification > C-to-U RNA editing > PPR-type RNA editing factor activities > RNA editing factor (MEF21)
Identifier: 16.11.3.3.4.16
Parent bin: RNA processing > organelle machinery > RNA modification > C-to-U RNA editing > PPR-type RNA editing factor activities
